RNA polymerase - Alistipes indistinctus
KEGG pathway ait03020
Organism: Alistipes indistinctus (Prokaryotes > Bacteria > Bacteroidota > Alistipes)
Derived from the reference map by orthology, which does not show that the pathway is active here.
Class: Genetic Information Processing > Transcription

## Genes
- rpoB (AI2BBH_10910): DNA-directed RNA polymerase subunit beta [K03043; EC 2.7.7.6]
- rpoC (AI2BBH_10900): DNA-directed RNA polymerase subunit beta' [K03046; EC 2.7.7.6]
- rpoA (AI2BBH_06570): DNA-directed RNA polymerase subunit alpha [K03040; EC 2.7.7.6]
